Organism: Mesorhizobium tianshanense. Proteins placed by automatic annotation (unreviewed entries).

Sub-pathway: phenylpyruvate from prephenate
Step 1 of 1: prephenate dehydratase (EC 4.2.1.51). Genes: IQ26_04385 (A0A562NKI4)
  prephenate + H(+) = 3-phenylpyruvate + CO2 + H2O [RHEA:21648]

Pathway: L-phenylalanine biosynthesis (amino-acid biosynthesis) in Mesorhizobium tianshanense.
